FMN biosynthesis in Lacticaseibacillus saniviri JCM 17471 = DSM 24301

Class: Cofactor biosynthesis. Proteins placed by automatic annotation (unreviewed entries).

Sub-pathway: FMN from riboflavin (ATP route)
Step 1 of 1: riboflavin kinase (EC 2.7.1.26); FAD synthase (EC 2.7.7.2). Genes: IV56_GL002158 (A0A0R2MQA4)
  riboflavin + ATP = FMN + ADP + H(+) [RHEA:14357]
  FMN + ATP + H(+) = FAD + diphosphate [RHEA:17237]
